Organism: Zea mays
Source: MapMan bin assignment (MapMan store resource 537)

Genes assigned to this bin (1):
- LOC100275595 (putative AMP-dependent synthetase and ligase superfamily protein)

MapMan bin: Coenzyme metabolism > phylloquinone biosynthesis > 2-succinylbenzoate:CoA ligase (MenE)
Identifier: 7.14.4
Parent bin: Coenzyme metabolism > phylloquinone biosynthesis
